Pyridoxine 5'-phosphate biosynthesis in Acidocella aminolytica 101 = DSM 11237

Class: Cofactor biosynthesis. Proteins placed by automatic annotation (unreviewed entries).

Sub-pathway: pyridoxine 5'-phosphate from D-erythrose 4-phosphate
Step 5 of 5: pyridoxine 5'-phosphate synthase (EC 2.6.99.2). Genes: pdxJ (Aam_149_010, A0A0D6PML3)
  3-amino-2-oxopropyl phosphate + 1-deoxy-D-xylulose 5-phosphate = pyridoxine 5'-phosphate + phosphate + 2 H2O + H(+) [RHEA:15265]
